Glycolysis in Candidatus Blochmannia pennsylvanicus BPEN

Genome GCF_000011745.1 (Gammaproteobacteria); 9 of 18 orthologous groups present.

- Pgi, Glucose-6-phosphate isomerase (COG0166; EC 5.3.1.9): BPEN_RS03240 (WP_011283165.1, 551 aa)
- PfkA, 6-phosphofructokinase, ATP- or PPi-dependent (COG0205; EC 2.7.1.11;EC 2.7.1.90): BPEN_RS03080 (WP_041567571.1, 320 aa)
- Fba, Fructose bisphosphate aldolase, class II (COG0191; EC 4.1.2.13): BPEN_RS01285 (WP_011282800.1, 360 aa)
- TpiA, Triosephosphate isomerase (COG0149; EC 5.3.1.1): BPEN_RS03075 (WP_011283132.1, 258 aa)
- GapA, Glyceraldehyde-3-phosphate dehydrogenase (COG0057; EC 1.2.1.12): BPEN_RS02220 (WP_011282980.1, 332 aa)
- Pgk, 3-phosphoglycerate kinase (COG0126; EC 2.7.2.3): BPEN_RS01280 (WP_011282799.1, 394 aa)
- GpmA, Phosphoglycerate mutase, BPG-dependent (COG0588; EC 5.4.2.11): BPEN_RS01730 (WP_011282886.1, 232 aa)
- Eno, Enolase (COG0148; EC 4.2.1.11): BPEN_RS00795 (WP_011282709.1, 432 aa)
- PykF, Pyruvate kinase (COG0469; EC 2.7.1.40): BPEN_RS02290 (WP_011282994.1, 482 aa)
Not found in this genome: Glk (COG0837), Hxk (COG5026), OxdD (COG2140), RbsK (COG0524), Pfk2 (COG4809), Fba1 (COG3588), FbaB (COG1830), GpmI (COG0696), ApgM (COG3635)
